Pathway: O-Antigen repeat unit biosynthesis - Moorella thermoacetica ATCC 39073
KEGG pathway mta00542
Organism: Moorella thermoacetica ATCC 39073 (Prokaryotes > Bacteria > Clostridia > Neomoorella)
Projected from a reference pathway through KEGG orthologs, so not all of it need apply to this organism.
Class: Metabolism > Glycan biosynthesis and metabolism

O-antigen is a repetitive glycan polymer synthesized as the most variable part in the lipopolysaccharide (LPS) biosynthesis (map00541). Structural diversity of O-antigen repeat units results from genetic diversity as summarized here for completely sequenced Escherichia coli genomes, many of which are for pathogenic strains.

Genes:
- Moth_0218: Glycosyl transferase, family 4 [K02851; EC 2.7.8.33, 2.7.8.35]
